Pyridoxal 5'-phosphate biosynthesis in Caldicellulosiruptor kronotskyensis 2002

Class: Cofactor biosynthesis. Proteins placed by automatic annotation (unreviewed entries).

Member: pyridoxal 5'-phosphate synthase (glutamine hydrolyzing) (EC 4.3.3.6). Genes: pdxS (Calkro_0806, E4SB33)
  aldehydo-D-ribose 5-phosphate + D-glyceraldehyde 3-phosphate + L-glutamine = pyridoxal 5'-phosphate + L-glutamate + phosphate + 3 H2O + H(+) [RHEA:31507]
Member: pyridoxal 5'-phosphate synthase (glutamine hydrolyzing) (EC 4.3.3.6); glutaminase (EC 3.5.1.2). Genes: pdxT (Calkro_0807, E4SB34)
  aldehydo-D-ribose 5-phosphate + D-glyceraldehyde 3-phosphate + L-glutamine = pyridoxal 5'-phosphate + L-glutamate + phosphate + 3 H2O + H(+) [RHEA:31507]
  L-glutamine + H2O = L-glutamate + NH4(+) [RHEA:15889]
